# Cornified envelope formation - Pogoniulus pusillus (red-fronted tinkerbird)
KEGG pathway ppus04382
Organism: Pogoniulus pusillus (red-fronted tinkerbird) (Eukaryotes > Animals > Birds > other Telluraves)
Derived from the reference map by orthology, which does not show that the pathway is active here.
Only part of this genome's gene assignments is listed here.
Class: Organismal Systems > Development and regeneration

[Interactions and regulation (reference wiring, genes placed by orthology)]
- Key: -> activation, -| inhibition, => induced expression, =| repressed expression, --- binding, -+- dissociation, ..> indirect effect, -/- lost interaction, ... state change.
- Ultra-long-chain omega-hydroxy fatty acid --- the complex of KRT7 group (KRT7, KRT8, 135174424 [KRT2], 135174425 [KRT2], 135174426 [KRT2], 135174427 [KRT2], 135174429 [KRT2], 135174430 [KRT2], 135174431 [KRT2], 135174435 [KRT2], 135174437 [KRT2], 135174440 [KRT2]) + DSG2/135189882 [DSG4]

[Genes]
- SPTLC3 (135177124): serine palmitoyltransferase [K00654; EC 2.3.1.50]
- SPTLC2 (135179160): serine palmitoyltransferase [K00654; EC 2.3.1.50]
- SPTLC1 (135193106): serine palmitoyltransferase [K00654; EC 2.3.1.50]
- UGCG (135173317): ceramide glucosyltransferase [K00720; EC 2.4.1.80]
- FURIN (135183033): furin [K01349; EC 3.4.21.75]
- CAPN11 (135183616): calpain-1 [K01367; EC 3.4.22.52]
- HAL (135181525): histidine ammonia-lyase [K01745; EC 4.3.1.3]
- PPP2R2D (135176329): serine/threonine-protein phosphatase 2A regulatory subunit B [K04354]
- PPP2R2C (135179550): serine/threonine-protein phosphatase 2A regulatory subunit B [K04354]
- PPP2R2B (135185186): serine/threonine-protein phosphatase 2A regulatory subunit B [K04354]
- PPP2R2A (135192507): serine/threonine-protein phosphatase 2A regulatory subunit B [K04354]
- PPP2CB (135178677): serine/threonine-protein phosphatase 2A catalytic subunit [K04382; EC 3.1.3.16]
- PPP2CA (135185442): serine/threonine-protein phosphatase 2A catalytic subunit [K04382; EC 3.1.3.16]
- KDSR (135184787): 3-dehydrosphinganine reductase [K04708; EC 1.1.1.102]
- 135188451: transglutaminase 3 [K05620; EC 2.3.2.13]
- 135179045: transglutaminase 5 [K05622; EC 2.3.2.13]
- ABCA12 (135183843): ATP-binding cassette, subfamily A (ABC1), member 12 [K05646]
- TJP1 (135182898): (RefSeq) tight junction protein ZO-1 isoform X1 [K05701]
- 135180131: claudin-8-like [K06087]
- CLDN11 (135186757): claudin-11 [K06087]
- 135187310: claudin-3-like [K06087]
- CLDN12 (135187976): claudin-12 [K06087]
- CLDN5 (135188847): claudin-5 [K06087]
- 135190484: claudin-19-like [K06087]
- CLDN25 (135191216): putative claudin-25 [K06087]
- OCLN (135192075): occludin [K06088]
- COL4A2 (135175523): collagen type IV alpha [K06237]
- COL4A1 (135175524): collagen type IV alpha [K06237]
- COL4A4 (135180418): collagen type IV alpha [K06237]
- COL4A3 (135180419): collagen type IV alpha [K06237]
- COL4A6 (135184008): collagen type IV alpha [K06237]
- COL4A5 (135184011): collagen type IV alpha [K06237]
- LAMA5 (135188434): laminin, alpha 3/5 [K06240]
- LAMA3 (135189813): laminin, alpha 3/5 [K06240]
- LAMB3 (135191289): laminin, beta 3 [K06244]
- LAMC2 (135177916): laminin, gamma 2 [K06246]
- ITGA6 (135185667): integrin alpha 6 [K06485]
- ITGB4 (135179330): integrin beta 4 [K06525]
- DSG2 (135189754): desmoglein 2 [K07597]
- 135189882: desmoglein 4 [K07599]
- COL17A1 (135175960): collagen type XVII alpha [K07603]
- KRT18 (135174434): (RefSeq) keratin, type I cytoskeletal 18 [K07604]
- 135191744: keratin, type I cytoskeletal 10-like [K07604]
- 135191747: keratin, type I cytoskeletal 19-like isoform X1 [K07604]
- 135191758: keratin, type I cytoskeletal 12-like [K07604]
- 135191760: keratin, type I cytoskeletal 19-like [K07604]
- 135191761: keratin, type I cytoskeletal 15-like [K07604]
- 135191762: keratin, type I cytoskeletal 19-like [K07604]
- 135191765: keratin, type I cytoskeletal 14-like [K07604]
- 135191766: keratin, type I cytoskeletal 14 isoform X1 [K07604]
- 135191767: keratin, type I cytoskeletal 19-like [K07604]
- 135191772: keratin, type I cytoskeletal 14-like [K07604]
- KRT23 (135191774): (RefSeq) keratin, type I cytoskeletal 23 [K07604]
- 135191775: keratin, type I cytoskeletal 20-like [K07604]
- 135191778: keratin, type I cytoskeletal 19 [K07604]
- 135174424: LOW QUALITY PROTEIN: keratin, type II cytoskeletal 5-like [K07605]
- 135174425: keratin, type II cytoskeletal 6A-like [K07605]
- 135174426: keratin, type II cytoskeletal 5-like [K07605]
- 135174427: keratin, type II cytoskeletal 5-like [K07605]
- 135174429: keratin, type II cytoskeletal 4-like [K07605]
- 135174430: keratin, type II cytoskeletal 6B-like [K07605]
- 135174431: keratin, type II cytoskeletal cochleal-like [K07605]
- KRT7 (135174432): (RefSeq) keratin, type II cytoskeletal 7 [K07605]
- 135174435: keratin, type II cytoskeletal 80-like [K07605]
- KRT8 (135174436): (RefSeq) keratin, type II cytoskeletal 8 [K07605]
- 135174437: keratin, type II cytoskeletal 6A-like [K07605]
- 135174440: keratin, type II cytoskeletal 4-like [K07605]
- ST14 (135191220): suppressor of tumorigenicity protein 14 [K08670; EC 3.4.21.109]
- EPHX2 (135177009): soluble epoxide hydrolase / lipid-phosphate phosphatase [K08726; EC 3.3.2.10, 3.1.3.76]
- SLC27A4 (135190240): solute carrier family 27 (fatty acid transporter), member 1/4 [K08745; EC 6.2.1.-]
- JUP (135191735): junction plakoglobin [K10056]
- ELOVL1 (135177588): elongation of very long chain fatty acids protein 1 [K10247; EC 2.3.1.199]
- 135174804: elongation of very long chain fatty acids protein 4 [K10249; EC 2.3.1.199]
- ELOVL4 (135189100): elongation of very long chain fatty acids protein 4 [K10249; EC 2.3.1.199]
- DSP (135184925): (RefSeq) desmoplakin isoform X1 [K10381]
- DST (135176649): (RefSeq) dystonin isoform X1 [K10382]
- EVPL (135179673): (RefSeq) LOW QUALITY PROTEIN: envoplakin [K10383]
- PPL (135180601): (RefSeq) periplakin [K10386]
- PKP1 (135191276): (RefSeq) plakophilin-1 [K10387]
- PLEC (135181290): (RefSeq) plectin [K10388]
- 135175401: serine/threonine-protein phosphatase 2A regulatory subunit B'' [K11583]
- PPP2R3C (135178189): serine/threonine-protein phosphatase 2A regulatory subunit B'' [K11583]
- 135187031: serine/threonine-protein phosphatase 2A regulatory subunit B'' [K11583]
- PPP2R5E (135182437): serine/threonine-protein phosphatase 2A regulatory subunit B' [K11584]
- PPP2R5A (135186604): serine/threonine-protein phosphatase 2A regulatory subunit B' [K11584]
- PPP2R5D (135186701): serine/threonine-protein phosphatase 2A regulatory subunit B' [K11584]
- PPP2R5C (135190360): serine/threonine-protein phosphatase 2A regulatory subunit B' [K11584]
- PKP2 (135181977): plakophilin 2 [K12642]
- COL7A1 (135182666): collagen type VII alpha [K16628]
- GBA2 (135173201): non-lysosomal glucosylceramidase [K17108; EC 3.2.1.45]
- S100A10 (135192704): protein S100-A10 [K17274]
- 135192554: protein S100-A9 [K21128]
- 135174005: epoxide hydrolase 3 [K22368; EC 3.3.2.10]
- S100A11 (135192612): protein S100-A11/13 [K23765]
- S100A13 (135192700): protein S100-A11/13 [K23765]
- S100A16 (135192707): protein S100-A16 [K23768]
- CERS3 (135183140): very-long-chain ceramide synthase / ultra-long-chain ceramide synthase [K24622; EC 2.3.1.297, 2.3.1.298]
- KAZN (135190679): kazrin [K28344]
- PKP3 (135186108): plakophilin 3 [K28841]
